Gluconeogenesis in Yimella lutea

Class: Carbohydrate biosynthesis. Proteins placed by automatic annotation (unreviewed entries).

Member: phosphoenolpyruvate carboxykinase (GTP) (EC 4.1.1.32). Genes: pckG (FB459_0285, A0A542EC42)
  oxaloacetate + GTP = phosphoenolpyruvate + GDP + CO2 [RHEA:10388]
Member: fructose-bisphosphatase (EC 3.1.3.11). Genes: FB459_1126 (A0A542EEG9)
  beta-D-fructose 1,6-bisphosphate + H2O = beta-D-fructose 6-phosphate + phosphate [RHEA:11064]
Member: pyruvate, water dikinase (EC 2.7.9.2). Genes: FB459_1058 (A0A542EE66)
  pyruvate + ATP + H2O = phosphoenolpyruvate + AMP + phosphate + 2 H(+) [RHEA:11364]
Member: triose-phosphate isomerase (EC 5.3.1.1). Genes: tpiA (FB459_2434, A0A542EHW0)
  D-glyceraldehyde 3-phosphate = dihydroxyacetone phosphate [RHEA:18585]
Other members. Genes: FB459_1970 (A0A542EGN4)
